Organism: Chaetura pelagica. Proteins placed by automatic annotation (unreviewed entries).

Other members. Genes: M959_08878 (A0A093BST1)

Pathway: ubiquinone biosynthesis (cofactor biosynthesis) in Chaetura pelagica.
